FAD biosynthesis in Xylanimonas ulmi

Class: Cofactor biosynthesis. Proteins placed by automatic annotation (unreviewed entries).

Sub-pathway: FAD from FMN
Step 1 of 1: FAD synthase (EC 2.7.7.2); riboflavin kinase (EC 2.7.1.26). Genes: EV386_1660 (A0A4Q7M281)
  FMN + ATP + H(+) = FAD + diphosphate [RHEA:17237]
  riboflavin + ATP = FMN + ADP + H(+) [RHEA:14357]
